Organism: Aquimarina brevivitae. Proteins placed by automatic annotation (unreviewed entries).

Sub-pathway: lipid IV(A) from (3R)-3-hydroxytetradecanoyl-[acyl-carrier-protein] and UDP-N-acetyl-alpha-D-glucosamine
Step 2 of 6: UDP-3-O-acyl-N-acetylglucosamine deacetylase (EC 3.5.1.108); 3-hydroxyacyl-[acyl-carrier-protein] dehydratase (EC 4.2.1.59). Genes: fabZ (EV197_2293, A0A4Q7P1J1)
  a UDP-3-O-[(3R)-3-hydroxyacyl]-N-acetyl-alpha-D-glucosamine + H2O = a UDP-3-O-[(3R)-3-hydroxyacyl]-alpha-D-glucosamine + acetate [RHEA:67816]
  a (3R)-hydroxyacyl-[ACP] = a (2E)-enoyl-[ACP] + H2O [RHEA:13097]
Step 6 of 6: tetraacyldisaccharide 4'-kinase (EC 2.7.1.130). Genes: lpxK (EV197_1329, A0A4Q7PI40)
  a lipid A disaccharide + ATP = a lipid IVA + ADP + H(+) [RHEA:67840]

Pathway: lipid IV(A) biosynthesis (glycolipid biosynthesis) in Aquimarina brevivitae.
